Mitosis

Organism: Picea abies
Source: Plant Reactome R-PAB-9640713; GO: mitotic cell cycle (GO:0000278)

Inferred computationally, by protein orthology, from the curated rice pathway; names of forms and residue numbers follow that pathway's proteins.

Parent pathway: Cell cycle
Contains the pathways:
- G1 phase (followed by: G1/S transition)
- G1/S transition (followed by: S phase)
- S phase

Members (sub-pathways included) (88): MA_10179229g0010, MA_10187700g0010, MA_102777g0010, MA_10308567g0040, MA_10318162g0010, MA_10318746g0010, MA_10327014g0020, MA_10331305g0010, MA_10356314g0010, MA_10379695g0010, MA_103834g0010, MA_10393806g0010, MA_10395621g0010, MA_10426777g0010, MA_10427959g0010, MA_10428139g0010, MA_10429863g0010, MA_10430436g0010, MA_10430633g0010, MA_10432515g0020, MA_10434231g0010, MA_10434805g0020, MA_10435124g0010, MA_10435210g0010, MA_10435484g0010, MA_10435560g0010, MA_10436210g0020, MA_10436212g0010, MA_10436793g0010, MA_10607g0010, MA_106416g0010, MA_112539g0010, MA_114375g0010, MA_114779g0010, MA_117307g0010, MA_120262g0010, MA_1308g0020, MA_13142g0010, MA_138102g0010, MA_15713g0010, MA_159771g0010, MA_162212g0010, MA_162944g0010, MA_163650g0010, MA_167373g0010, MA_16797g0020, MA_168293g0010, MA_172842g0010, MA_177350g0010, MA_17738g0010, MA_178794g0010, MA_215550g0010, MA_217423g0010, MA_26068g0010, MA_30232g0010, MA_30800g0010, MA_325398g0010, MA_3402g0010, MA_36703g0010, MA_3716589g0010, MA_38949g0020, MA_41498g0010, MA_43733g0010, MA_540763g0010, MA_58036g0010, MA_58266g0010, MA_5847g0020, MA_630042g0010, MA_66734g0010, MA_675509g0010, MA_7875928g0010, MA_831562g0010, MA_83835g0010, MA_874696g0010, MA_874932g0010, MA_8896377g0010, MA_9011g0010, MA_9042044g0010, MA_920994g0010, MA_9236818g0010, MA_93221g0010, MA_94094g0010, MA_954050g0010, MA_955397g0010, MA_95546g0010, MA_96131g0010, MA_9716862g0010, MA_9971131g0010